Organism: Zea mays
Source: MapMan bin assignment (MapMan store resource 537)

Bifunctional and pyrophosphorylase (1):
- LOC100381824 (uncharacterized LOC100381824)

MapMan bin: Carbohydrate metabolism > nucleotide sugar biosynthesis > GDP-L-fucose biosynthesis > salvage biosynthesis
Identifier: 3.13.2.2
Parent bin: Carbohydrate metabolism > nucleotide sugar biosynthesis > GDP-L-fucose biosynthesis
Child terms with annotated genes: Carbohydrate metabolism > nucleotide sugar biosynthesis > GDP-L-fucose biosynthesis > salvage biosynthesis > bifunctional L-fucokinase and GDP-L-fucose pyrophosphorylase (1)
